Organism: Phocaeicola vulgatus CL09T03C04. Proteins placed by automatic annotation (unreviewed entries).

Sub-pathway: L-glutamate 5-semialdehyde from L-glutamate
Step 1 of 2: glutamate 5-kinase (EC 2.7.2.11). Genes: proB (HMPREF1058_02222, I9U7J8)
  L-glutamate + ATP = L-glutamyl 5-phosphate + ADP [RHEA:14877]
Step 2 of 2: glutamate-5-semialdehyde dehydrogenase (EC 1.2.1.41). Genes: proA (HMPREF1058_02223, I9IVW2)
  L-glutamate 5-semialdehyde + phosphate + NADP(+) = L-glutamyl 5-phosphate + NADPH + H(+) [RHEA:19541]

Sub-pathway: L-proline from L-glutamate 5-semialdehyde
Step 1 of 1: pyrroline-5-carboxylate reductase (EC 1.5.1.2). Genes: proC (HMPREF1058_02183, I9U9N8)
  L-proline + NADP(+) = (S)-1-pyrroline-5-carboxylate + NADPH + 2 H(+) [RHEA:14109]
  L-proline + NAD(+) = (S)-1-pyrroline-5-carboxylate + NADH + 2 H(+) [RHEA:14105]

Not placed at a step:
Other members. Genes: HMPREF1058_00839 (I9UIF7)

Pathway: L-proline biosynthesis (amino-acid biosynthesis) in Phocaeicola vulgatus CL09T03C04.
